Organism: Sulfuriferula plumbiphila. Proteins placed by automatic annotation (unreviewed entries).

Sub-pathway: UDP-N-acetyl-alpha-D-glucosamine from N-acetyl-alpha-D-glucosamine 1-phosphate
Step 1 of 1: UDP-N-acetylglucosamine diphosphorylase (EC 2.7.7.23); glucosamine-1-phosphate N-acetyltransferase (EC 2.3.1.157). Genes: glmU (TPL01_01360, A0A512L3F4)
  N-acetyl-alpha-D-glucosamine 1-phosphate + UTP + H(+) = UDP-N-acetyl-alpha-D-glucosamine + diphosphate [RHEA:13509]
  alpha-D-glucosamine 1-phosphate + acetyl-CoA = N-acetyl-alpha-D-glucosamine 1-phosphate + CoA + H(+) [RHEA:13725]

Pathway: UDP-N-acetyl-alpha-D-glucosamine biosynthesis (nucleotide-sugar biosynthesis) in Sulfuriferula plumbiphila.
